CTP biosynthesis via de novo pathway in Periophthalmus magnuspinnatus

Class: Pyrimidine metabolism. Proteins placed by automatic annotation (unreviewed entries).

Sub-pathway: CTP from UDP
Step 2 of 2: CTP synthase (glutamine hydrolyzing) (EC 6.3.4.2). Genes: ENSPMGG00000001292.1 (A0A3B3ZA57), ENSPMGG00000024119.1 (A0A3B4BK40)
  UTP + L-glutamine + ATP + H2O = CTP + L-glutamate + ADP + phosphate + 2 H(+) [RHEA:26426]
